A KEGG organism pathway
Organism: Mesorhizobium huakuii (Prokaryotes > Bacteria > Alphaproteobacteria > Mesorhizobium)
Projected from a reference pathway through KEGG orthologs, so not all of it need apply to this organism.

## Genes
- secY (MCHK_2103): preprotein translocase subunit SecY [K03076]
- secE (MCHK_2067): preprotein translocase subunit SecE [K03073]
- secG (MCHK_2314): preprotein translocase subunit SecG [K03075]
- MCHK_2718: protein translocase subunit SecDF [K12257]
- yajC (MCHK_2719): preprotein translocase subunit YajC [K03210]
- yidC (MCHK_5891): membrane protein insertase YidC [K03217]
- secA (MCHK_4873): preprotein translocase subunit SecA [K03070; EC 7.4.2.8]
- secB (MCHK_5700): protein-export chaperone SecB [K03071]
- MCHK_12550: signal recognition particle protein [K03106; EC 3.6.5.4]
- MCHK_5572: signal recognition particle protein [K03106; EC 3.6.5.4]
- ffs (MCHK_08455): signal recognition particle sRNA small type [K01983]
- ftsY (MCHK_08720): signal recognition particle-docking protein FtsY [K03110]
- MCHK_2729: twin-arginine translocase TatA/TatE family subunit [K03116]
- tatB (MCHK_2728): twin-arginine translocase subunit TatB [K03117]
- tatC (MCHK_2727): twin-arginine translocase subunit TatC [K03118]
- lepB (MCHK_1203): signal peptidase I [K03100; EC 3.4.21.89]
- MCHK_4711: signal peptidase II [K03101; EC 3.4.23.36]

This pathway is Protein export - Mesorhizobium huakuii.
KEGG pathway mhua03060
Class: Genetic Information Processing > Folding, sorting and degradation

The protein export is the active transport of proteins from the cytoplasm to the exterior of the cell, or to the periplasmic compartment in Gram-negative bacteria. The sec dependent pathway is the general protein export system that transports newly synthesized proteins into or across the cell membrane. The translocation channel is formed from a conserved trimeric membrane protein complex, called the Sec61/SecY complex. The twin-arginine translocation (Tat) pathway is another protein transport system that transports folded proteins in bacteria, archaea, and chloroplasts. Many Tat systems comprise three functionally different membrane proteins, TatA, TatB, and TatC, but TatA and TatE seem to have overlapping functions, with TatA having by far the more important role.
